Pathway: Tyrosine metabolism - Clavibacter phaseoli
KEGG pathway cpha00350
Organism: Clavibacter phaseoli (Prokaryotes > Bacteria > Actinomycetota > Clavibacter)
Derived from the reference map by orthology, which does not show that the pathway is active here.
Class: Metabolism > Amino acid metabolism

## Reactions
  L-Tyrosine <=> 3-(4-Hydroxyphenyl)pyruvate. L-Tyrosine + 2-Oxoglutarate <=> 3-(4-Hydroxyphenyl)pyruvate + L-Glutamate (R00734, EC 2.6.1.1, 2.6.1.9). Catalysed by aspartate aminotransferase: FGI33_14095; histidinol-phosphate aminotransferase: FGI33_05675, FGI33_13305.
  Succinate semialdehyde => Succinate. Succinate semialdehyde + NAD+ + H2O <=> Succinate + NADH + H+ (R00713, EC 1.2.1.16). Catalysed by succinate-semialdehyde dehydrogenase / glutarate-semialdehyde dehydrogenase: FGI33_08650, FGI33_12550.
  Succinate semialdehyde => Succinate. Succinate semialdehyde + NADP+ + H2O <=> Succinate + NADPH + H+ (R00714, EC 1.2.1.16, 1.2.1.79). Catalysed by succinate-semialdehyde dehydrogenase / glutarate-semialdehyde dehydrogenase: FGI33_08650, FGI33_12550.
  3,4-Dihydroxyphenylethyleneglycol <=> 3,4-Dihydroxymandelaldehyde. 3,4-Dihydroxyphenylethyleneglycol + NAD+ <=> 3,4-Dihydroxymandelaldehyde + NADH + H+ (R04880, EC 1.1.1.1). Catalysed by alcohol dehydrogenase: FGI33_02480; alcohol dehydrogenase, propanol-preferring: FGI33_06980.
